Organism: Triticum aestivum

Inferred computationally, by protein orthology, from the curated rice pathway; names of forms and residue numbers follow that pathway's proteins.

Steps:

Step 1. (-)-(4S)-limonene synthase
Inputs: GPP
Outputs: (-)-limonene + PPi
Takes place in: plastid stroma
Catalyst: (4S)-limonene synthase, (4S)-limonene synthase activity (EC 4.2.3.16)
Where:
  GPP = geranyl diphosphate
  (-)-limonene = (4S)-limonene
  (4S)-limonene synthase = any of Homologues of exostosin family protein (LOC_OS01G01780.1), Homologues of exostosin family protein (LOC_OS01G45350.1)
  Homologues of exostosin family protein (LOC_OS01G01780.1) = any of LOC123059740, TraesCS3B02G000300, LOC123073517
  Homologues of exostosin family protein (LOC_OS01G45350.1) = any of LOC123070203, TraesCS3A02G230200, TraesCS3D02G223100

Genes (6): LOC123059740, LOC123070203, LOC123073517, TraesCS3A02G230200, TraesCS3B02G000300, TraesCS3D02G223100

These steps make up the pathway: Oleoresin monoterpene volatiles biosynthesis
Plant Reactome R-TAE-1119593; GO: monoterpene biosynthetic process (GO:0043693)

Parent pathway: Secondary metabolism